Quorum sensing - Photobacterium piscicola
KEGG pathway ppil02024
Organism: Photobacterium piscicola (Prokaryotes > Bacteria > other Gammaproteobacteria > Photobacterium)
Projected from a reference pathway through KEGG orthologs, so not all of it need apply to this organism.
Only part of this genome's gene assignments is listed here.
Class: Cellular Processes > Cellular community - prokaryotes

## Interactions and regulation (reference wiring, genes placed by orthology)
- crp induces expression of zur.

## Genes
- ribA (ACJZU6_08310): GTP cyclohydrolase II [K01497; EC 3.5.4.25]
- ACJZU6_11120: anthranilate synthase component 1 [K01657; EC 4.1.3.27]
- ACJZU6_11125: aminodeoxychorismate/anthranilate synthase component II [K01658; EC 4.1.3.27]
- secA (ACJZU6_03595): preprotein translocase subunit SecA [K03070; EC 7.4.2.8]
- secB (ACJZU6_02560): preprotein translocase subunit SecB [K03071]
- secE (ACJZU6_00680): preprotein translocase subunit SecE [K03073]
- secG (ACJZU6_13595): preprotein translocase subunit SecG [K03075]
- secY (ACJZU6_03060): preprotein translocase subunit SecY [K03076]
- ffh (ACJZU6_04445): signal recognition particle subunit SRP54 [K03106; EC 3.6.5.4]
- ftsY (ACJZU6_02185): fused signal recognition particle receptor [K03110]
- yajC (ACJZU6_12985): preprotein translocase subunit YajC [K03210]
- yidC (ACJZU6_01690): YidC/Oxa1 family membrane protein insertase [K03217]
- hfq (ACJZU6_00270): host factor-I protein [K03666]
- zur (ACJZU6_00165): Fur family transcriptional regulator, zinc uptake regulator [K09823]
- luxO (ACJZU6_06485): two-component system, repressor protein LuxO [K10912]
- ACJZU6_03725: TetR family transcriptional regulator [K10913]
- crp (ACJZU6_02850): CRP/FNR family transcriptional regulator, cyclic AMP receptor protein [K10914]
- ribD (ACJZU6_12780): diaminohydroxyphosphoribosylaminopyrimidine deaminase / 5-amino-6-(5-phosphoribosylamino)uracil reductase [K11752; EC 3.5.4.26, 1.1.1.193]
- ACJZU6_06535: ABC transporter substrate-binding protein [K15580]
- oppB (ACJZU6_06540): oligopeptide transport system permease protein [K15581]
- oppC (ACJZU6_06545): oligopeptide transport system permease protein [K15582]
